Calr
Organism: Mus musculus (translated from human by orthology)
Identifier: P14211
Protein name: Calreticulin

Regulation collected from pathway and interaction resources:
- Mtnr1a (Melatonin receptor type 1A) acts on Calr [Cellinker, HINT, HPRD, IntAct, SPIKE; PMID 17215244, 26514267, 28298427, 17145710]
- Tapbp acts on Calr [BioGRID, HINT, HPRD, Macrophage; PMID 8769474, 29107940, 35948544, 10618487]
- B2m (Beta-2-microglobulin) acts on Calr [HPRD, Macrophage; PMID 8769474, 10618487, 9597133]
- Mbl2 (Mannose-binding protein C) acts on Calr [Cellinker, HPRD; PMID 11560994, 8062452]
- Tap1 (Antigen peptide transporter 1) acts on Calr [Macrophage, SPIKE; PMID 10618487, 17145710]
- Tshr (Thyrotropin receptor) acts on Calr [Cellinker, HPRD, NetPath, SPIKE; PMID 12383251, 16189514]
- Pdia6 acts on Calr [Macrophage; PMID 10618487]
- Tap2 (Antigen peptide transporter 2) acts on Calr [Macrophage; PMID 10618487]
- Ar (Androgen receptor) induces transcription of Calr [HTRIdb, TFactS; PMID 11817565, 20610535]
- Mef2c induces transcription of Calr [ExTRI, Pavlidis2021; PMID 15998798, 18765291]
- Atf6 (Cyclic AMP-dependent transcription factor ATF-6 alpha) induces transcription of Calr [ARACNe-GTEx, TFactS, DoRothEA confidence A; PMID 19659458]
- Ppara (Peroxisome proliferator-activated receptor alpha) induces transcription of Calr [ExTRI, NTNU.Curated; PMID 18765291]
- Ppard (Peroxisome proliferator-activated receptor delta) induces transcription of Calr [ExTRI, NTNU.Curated; PMID 20107107]
- Transcription factors without a cited paper, each regulates transcription of Calr: E2f4 [PAZAR, RegNetwork, TRED, DoRothEA confidence A]
- Binding partners, no direction known: Apob [BioGRID, HINT, HPRD; PMID 10513896, 12397072]; App [BioGRID, HPRD, IntAct, Lit-BM-17, SPIKE; PMID 11378243, 25241761, 32814053, 15896298, 16189514]; Calr [HINT, HPRD; PMID 15383281, 21423620, 27840680, 8910335, 9036970]; Cd1d1 [HPRD, SPIKE; PMID 12239218, 16189514]; F8 [HPRD, SPIKE; PMID 9525969, 16189514]; Fgb [DIP, HPRD; PMID 7592883]; Gabarap [HINT, IntAct, Lit-BM-17; PMID 19154346, 20562859]; H2-D1 [HPRD, SPIKE; PMID 8769474, 16189514]; H2-D1 [HPRD, SPIKE; PMID 8769474, 16189514]; H2-D1 [HPRD, SPIKE; PMID 8769474, 16189514]; H2-D1 [HPRD, SPIKE; PMID 8769474, 16189514]; H2-D1 [HPRD, SPIKE; PMID 8769474, 16189514]; H2-Q10 [HPRD, SPIKE; PMID 8769474, 16189514]; H2-Q7 [HPRD, SPIKE; PMID 8769474, 16189514]; H2-T23 [BioGRID, DIP; PMID 9427624]; H2-T5 [HPRD, SPIKE; PMID 8769474, 16189514]; Itga5 [Adhesome, Wang; PMID 12196561, 7559457]; Nkx2-1 [HPRD, Lit-BM-17; PMID 9988700]; Nr3c1 [HPRD, SPIKE; PMID 8107808, 9089287, 16189514]; Pdia2 [HPRD, InnateDB; PMID 8537405, 21471526]; Slc2a1 [DIP, HPRD; PMID 8662691]